Siroheme biosynthesis in Aurantiacibacter rhizosphaerae

Class: Porphyrin-containing compound metabolism. Proteins placed by automatic annotation (unreviewed entries).

Other members. Genes: cobA (GRF63_05785, A0A844XAC5), GRF63_11605 (A0A844XFE0)
